Molybdopterin biosynthesis in Aquirhabdus parva HYN0046

Genome GCF_003351745.1 (Gammaproteobacteria); 11 of 12 orthologous groups present.

- ModA, ABC-type molybdate transport system, periplasmic component (COG0725): HYN46_RS06460 (WP_114898610.1, 263 aa)
- ModB, ABC-type molybdate transport system, permease component (COG4149): HYN46_RS06455 (WP_114898609.1, 240 aa)
- ModC, ABC-type molybdate transport system, ATPase component (COG4148): HYN46_RS06450 (WP_114898608.1, 227 aa)
- MoaA, GTP 3',8-cyclase MoaA (COG2896; EC 4.1.99.22): HYN46_RS00245 (WP_114897574.1, 342 aa), HYN46_RS12060 (WP_114899617.1, 337 aa)
  GTP + AH2 + S-adenosyl-L-methionine = (8S)-3',8-cyclo-7,8-dihydroguanosine 5'-triphosphate + 5'-deoxyadenosine + L-methionine + A + H(+)
- MoaC, Molybdenum cofactor biosynthesis enzyme MoaC (COG0315; EC 4.6.1.17): HYN46_RS05245 (WP_114898405.1, 173 aa)
  (8S)-3',8-cyclo-7,8-dihydroguanosine 5'-triphosphate = cyclic pyranopterin phosphate + diphosphate
- MoaE, Molybdopterin synthase catalytic subunit MoaE (COG0314; EC 2.8.1.12): HYN46_RS05255 (WP_228254897.1, 159 aa)
  2 [molybdopterin-synthase sulfur-carrier protein]-C-terminal-Gly-aminoethanethioate + cyclic pyranopterin phosphate + H2O = molybdopterin + 2 [molybdopterin-synthase sulfur-carrier protein]-C-terminal Gly-Gly + 2 H(+)
- MoaD, Molybdopterin synthase sulfur carrier subunit MoaD (COG1977; EC 2.8.1.12): HYN46_RS05250 (WP_114898406.1, 97 aa)
  2 [molybdopterin-synthase sulfur-carrier protein]-C-terminal-Gly-aminoethanethioate + cyclic pyranopterin phosphate + H2O = molybdopterin + 2 [molybdopterin-synthase sulfur-carrier protein]-C-terminal Gly-Gly + 2 H(+)
- MobA, Molybdopterin-guanine dinucleotide biosynthesis protein A (COG0746; EC 2.7.7.77): HYN46_RS01515 (WP_114897792.1, 216 aa)
  Mo-molybdopterin + GTP + H(+) = Mo-molybdopterin guanine dinucleotide + diphosphate
- ThiF, Molybdopterin biosynthesis adenylyltransferase (COG0476; EC 2.7.7.80): HYN46_RS07570 (WP_114898813.1, 250 aa)
  [molybdopterin-synthase sulfur-carrier protein]-C-terminal Gly-Gly + ATP + H(+) = [molybdopterin-synthase sulfur-carrier protein]-C-terminal Gly-Gly-AMP + diphosphate
- MoeA, Molybdopterin Mo-transferase (COG0303; EC 2.10.1.1): HYN46_RS09675 (WP_114899195.1, 412 aa)
  adenylyl-molybdopterin + molybdate = Mo-molybdopterin + AMP + H(+)
- MoaB, Molybdopterin adenylyltransferase MoaB/MogA (COG0521; EC 2.7.7.75): HYN46_RS05600 (WP_114898466.1, 165 aa)
  molybdopterin + ATP + H(+) = adenylyl-molybdopterin + diphosphate
Not found in this genome: MobB (COG1763)
